Organism: Dokdonella koreensis DS-123. Proteins placed by automatic annotation (unreviewed entries).

Member: molybdopterin synthase (EC 2.8.1.12). Genes: I596_1887 (A0A160DUX5)
  2 [molybdopterin-synthase sulfur-carrier protein]-C-terminal-Gly-aminoethanethioate + cyclic pyranopterin phosphate + H2O = molybdopterin + 2 [molybdopterin-synthase sulfur-carrier protein]-C-terminal Gly-Gly + 2 H(+) [RHEA:26333]
Member: molybdopterin molybdotransferase (EC 2.10.1.1). Genes: I596_1388 (A0A167GSM1)
  adenylyl-molybdopterin + molybdate = Mo-molybdopterin + AMP + H(+) [RHEA:35047]
Member: GTP 3',8-cyclase (EC 4.1.99.22). Genes: moaA (I596_1884, A0A160DU11)
  GTP + AH2 + S-adenosyl-L-methionine = (8S)-3',8-cyclo-7,8-dihydroguanosine 5'-triphosphate + 5'-deoxyadenosine + L-methionine + A + H(+) [RHEA:49576]
Member: cyclic pyranopterin monophosphate synthase (EC 4.6.1.17). Genes: I596_1885 (A0A160DU10)
  (8S)-3',8-cyclo-7,8-dihydroguanosine 5'-triphosphate = cyclic pyranopterin phosphate + diphosphate [RHEA:49580]
Other members. Genes: I596_2662 (A0A160DVR8)

Pathway: molybdopterin biosynthesis (cofactor biosynthesis) in Dokdonella koreensis DS-123.
